# Selenocompound metabolism - Clostridium estertheticum
KEGG pathway ceu00450
Organism: Clostridium estertheticum (Prokaryotes > Bacteria > Clostridia > Clostridium)
The steps and any description are KEGG's general ones. This genome's genes are matched to them by orthology.
Class: Metabolism > Metabolism of other amino acids

Reactions
  Selenate => Adenylyl selenate. ATP + Selenate <=> Diphosphate + Adenylyl selenate (R04929, EC 2.7.7.4). Catalysed by sulfate adenylyltransferase subunit 1: A7L45_10260; sulfate adenylyltransferase subunit 2: A7L45_10255.
  L-Selenocysteine => L-Selenocystathionine. O-Phosphorylhomoserine + L-Selenocysteine <=> L-Selenocystathionine + Orthophosphate (R04944, EC 2.5.1.48). Catalysed by cystathionine gamma-synthase: A7L45_03425.
  L-Selenocystathionine => Selenohomocysteine. L-Selenocystathionine + H2O <=> Selenohomocysteine + Ammonia + Pyruvate (R04941, EC 4.4.1.13). Catalysed by cysteine-S-conjugate beta-lyase: A7L45_20470.
  Selenohomocysteine => L-Selenomethionine. Selenohomocysteine + 5-Methyltetrahydropteroyltri-L-glutamate <=> L-Selenomethionine + Tetrahydropteroyltri-L-glutamate (R09365, EC 2.1.1.13). Catalysed by 5-methyltetrahydrofolate--homocysteine methyltransferase: A7L45_06895; methionine synthase / methylenetetrahydrofolate reductase (NADH): A7L45_18015.
  L-Selenomethionine => Selenomethionyl-tRNA(Met). ATP + L-Selenomethionine + tRNA(Met) <=> AMP + Diphosphate + Selenomethionyl-tRNA(Met) (R04773, EC 6.1.1.10). Catalysed by methionyl-tRNA synthetase: A7L45_00725.
  L-Selenocysteine => L-Selenocystathionine. O-Succinyl-L-homoserine + L-Selenocysteine <=> L-Selenocystathionine + Succinate (R04946, EC 2.5.1.48). Catalysed by cystathionine gamma-synthase: A7L45_03425.
  Selenate => Selenite. Selenite + H2O + Ferricytochrome c <=> Selenate + Ferrocytochrome c (R07229, EC 1.97.1.9). Catalysed by putative selenate reductase: A7L45_17060.
  Selenite => Hydrogen selenide. Hydrogen selenide + 3 NADP+ + 3 H2O <=> Selenite + 3 NADPH + 5 H+ (R03596, EC 1.8.1.9). Catalysed by thioredoxin reductase (NADPH): A7L45_19515, A7L45_20705.
  Methylselenic acid => Methaneselenol. 2 NADPH + 2 H+ + Methylselenic acid <=> 2 NADP+ + 2 H2O + Methaneselenol (R09372, EC 1.8.1.9). Catalysed by thioredoxin reductase (NADPH): A7L45_19515, A7L45_20705.
